Hedgehog signaling pathway - fly - Neodiprion lecontei (redheaded pine sawfly)
KEGG pathway nlo04341
Organism: Neodiprion lecontei (redheaded pine sawfly) (Eukaryotes > Animals > Insects > Hymenoptera)
Genes are placed on KEGG's reference pathway by orthology. The organism may not use every step.
Class: Environmental Information Processing > Signal transduction

## Interactions and regulation (reference wiring, genes placed by orthology)
* Key: -> activation, -| inhibition, => induced expression, =| repressed expression, --- binding, -+- dissociation, ..> indirect effect, -/- lost interaction, ... state change.
* ptc -| smo
* 107217036 [BOI] --- ptc
* Su(fu) --- ci
* Pka-C1/107220864 [PKA] -> ci (phosphorylation)
* gish/107227022 [CSNK1A]/107216498 [CSNK1E] -> ci (phosphorylation)
* 107218216 [GSK3B] -> ci (phosphorylation)
* Smurf -> ptc
* fu -| Su(fu)
* fu -> ci (phosphorylation)
* Su(fu) -| ci
* Gprk2 -> smo (phosphorylation)
* Pka-C1/107220864 [PKA] -> smo (phosphorylation)
* gish/107227022 [CSNK1A]/107216498 [CSNK1E] -> smo (phosphorylation)
* The complex of slmb + Cul1 + SkpA/107225582 [SKP1] + 107219752 [RBX1]/107219759 [RBX1] ubiquitinates ci
* ci =| rdx; ptc; 107222646 [EN]
* The complex of Cul3 + rdx ubiquitinates ci
* ci => rdx; ptc; 107222646 [EN]

## Genes
* ptc (107218622): protein patched isoform X1 [K06225]
* smo (107220408): protein smoothened [K06226]
* fu (107222068): serine/threonine-protein kinase fused isoform X2 [K06228; EC 2.7.11.1]
* 107220864: cAMP-dependent protein kinase catalytic subunit beta-like [K04345; EC 2.7.11.11]
* Pka-C1 (107224070): cAMP-dependent protein kinase catalytic subunit 1 [K04345; EC 2.7.11.11]
* 107227022: casein kinase I isoform X2 [K08957; EC 2.7.11.1]
* gish (107223268): casein kinase I isoform X1 [K08958; EC 2.7.11.1]
* 107216498: casein kinase I [K08960; EC 2.7.11.1]
* 107218216: glycogen synthase kinase-3 beta isoform X1 [K03083; EC 2.7.11.26]
* ci (107220937): transcriptional activator cubitus interruptus-like [K16799]
* Su(fu) (107224610): suppressor of fused homolog [K06229]
* slmb (107226763): beta-TrCP isoform X1 [K03362]
* Cul1 (107218859): cullin-1 isoform X2 [K03347]
* SkpA (107219758): S-phase kinase-associated protein 1 [K03094]
* 107225582: S-phase kinase-associated protein 1-like [K03094]
* 107219752: RING-box protein 1A [K03868; EC 2.3.2.32]
* 107219759: RING-box protein 1 [K03868; EC 2.3.2.32]
* rdx (107226968): protein roadkill [K10523]
* 107222646: homeobox protein engrailed-1a-like [K09319]
* rasp (107218754): protein-cysteine N-palmitoyltransferase HHAT isoform X2 [K24678; EC 2.3.1.-]
* 107219710: protein dispatched [K24680]
* 107217036: interference hedgehog isoform X1 [K20245]
* Smurf (107221802): E3 ubiquitin-protein ligase SMURF2 [K04678; EC 2.3.2.26]
* Gprk2 (107221771): G protein-coupled receptor kinase 2 isoform X1 [K08291; EC 2.7.11.16]
* Cul3 (107224133): cullin-3-A isoform X2 [K03869]
